Organism: Chenopodium quinoa
Source: MapMan bin assignment (PLAZA 5.0)

Genes assigned to this bin (2):
- LOC110693603 (RNA polymerase II transcription factor B subunit 2-like)
- AUR62016992

MapMan bin: RNA biosynthesis > RNA polymerase II-dependent transcription > transcription initiation > TFIIh basal transcription factor complex > core module > component TFB2
Identifier: 15.3.3.5.1.5
Parent bin: RNA biosynthesis > RNA polymerase II-dependent transcription > transcription initiation > TFIIh basal transcription factor complex > core module
